Organism: Hanseniaspora osmophila. Proteins placed by automatic annotation (unreviewed entries).

Sub-pathway: GMP from XMP (L-Gln route)
Step 1 of 1: GMP synthase (glutamine-hydrolyzing) (EC 6.3.5.2). Genes: AWRI3579_g3479 (A0A1E5R801)
  XMP + L-glutamine + ATP + H2O = GMP + L-glutamate + AMP + diphosphate + 2 H(+) [RHEA:11680]

Pathway: GMP biosynthesis (purine metabolism) in Hanseniaspora osmophila.
